One subsystem of EMBL GEMs Chitinimonas koreensis DSM 17726, a genome-scale metabolic model of Chitinimonas koreensis DSM 17726: 93 reactions and 64 genes.
The model file names no subsystems; reactions are grouped by the subsystem or pathway that their identifiers have in BiGG, VMH, KEGG or MetaCyc, so a group may be only a fragment of its pathway.

1. Adenylate kinase, EC 2.7.4.3
   AMP + ATP ⇌ 2 ADP  (cytosol)
   Genes: WP_028445103.1

2. Adentylate kinase (GTP), EC 2.7.4.4
   AMP + GTP ⇌ ADP + GDP  (cytosol)
   Genes: WP_028445103.1 or WP_028447743.1

3. Adenylate cyclase, EC 4.6.1.1
   ATP → CAMP + Diphosphate  (cytosol)
   Genes: WP_051318969.1

4. 3',5'-cyclic-nucleotide phosphodiesterase, EC 3.1.4.53
   CAMP + H2O → AMP + H+  (cytosol)
   Genes: WP_028444937.1 or WP_028444986.1

5. AMP nucleosidase, EC 3.2.2.4
   AMP + H2O → Adenine + Alpha-D-Ribose 5-phosphate  (cytosol)
   Genes: WP_028447093.1

6. Adenine phosphoribosyltransferase, EC 2.4.2.8
   Adenine + 5-Phospho-alpha-D-ribose 1-diphosphate → AMP + Diphosphate  (cytosol)
   Genes: WP_051318682.1

7. Ap4A synthetase, EC 2.7.7
   2 ATP + H+ → P1,P4-Bis(5'-adenosyl) tetraphosphate + Diphosphate  (cytosol)
   Genes: WP_028447147.1

8. Ap4A hydrolase, EC 3.6.1.41
   P1,P4-Bis(5'-adenosyl) tetraphosphate + H2O → 2 ADP + 2 H+  (cytosol)
   Genes: WP_028446064.1

9. ATP amine hydrolysis (spontaneous), EC 3.5.4.18
   ATP + H+ + H2O → ITP + Ammonium  (cytosol)
   Genes: none (spontaneous)

10. Adentylate kinase (ITP)
   AMP + ITP ⇌ ADP + IDP  (cytosol)
   Genes: WP_028445103.1

11. Nucleoside-triphosphatase (ITP), EC 3.6.1.5
   H2O + ITP → H+ + IDP + Phosphate  (cytosol)
   Genes: WP_034607074.1

12. Nucleoside triphosphate pyrophosphorylase (itp), EC 3.6.1.8
   H2O + ITP → H+ + IMP + Diphosphate  (cytosol)
   Genes: WP_028447782.1

13. Cytosine deaminase, EC 3.5.4.1
   Cytosine + H+ + H2O → Ammonium + Uracil  (cytosol)
   Genes: WP_028446715.1

14. Deoxyuridine phosphorylase, EC 2.4.2.4
   Deoxyuridine + Phosphate ⇌ 2-Deoxy-D-ribose 1-phosphate + Uracil  (cytosol)
   Genes: WP_051319334.1

15. Purine-nucleoside phosphorylase (Deoxyinosine), EC 2.4.2.4
   Deoxyinosine + Phosphate ⇌ 2-Deoxy-D-ribose 1-phosphate + Hypoxanthine  (cytosol)

16. Thymidine phosphorylase, EC 2.4.2.4
   Phosphate + Thymidine ⇌ 2-Deoxy-D-ribose 1-phosphate + Thymine  (cytosol)
   Genes: WP_051319334.1

17. Hypoxanthine dehydrogenase, EC 1.17.1.4
   H2O + Hypoxanthine + Nicotinamide adenine dinucleotide → H+ + Nicotinamide adenine dinucleotide - reduced + Xanthine  (cytosol)
   Genes: WP_028446975.1 and WP_051319174.1

18. Xanthine dehydrogenase, EC 1.17.1.4
   H2O + Nicotinamide adenine dinucleotide + Xanthine → H+ + Nicotinamide adenine dinucleotide - reduced + Urate  (cytosol)
   Genes: WP_028446975.1 and WP_051319174.1

19. Hypoxanthine phosphoribosyltransferase (Hypoxanthine), EC 2.4.2.8
   Hypoxanthine + 5-Phospho-alpha-D-ribose 1-diphosphate → IMP + Diphosphate  (cytosol)
   Genes: WP_028446192.1

20. Purine-nucleoside phosphorylase (Inosine), EC 2.4.2.15
   Inosine + Phosphate ⇌ Hypoxanthine + Alpha-D-Ribose 1-phosphate  (cytosol)

21. Purine-nucleoside phosphorylase (Guanosine), EC 2.4.2.15
   Guanosine + Phosphate ⇌ Guanine + Alpha-D-Ribose 1-phosphate  (cytosol)

22. Guanine deaminase, EC 3.5.4.3
   Guanine + H+ + H2O → Ammonium + Xanthine  (cytosol)
   Genes: WP_028446968.1

23. Guanine phosphoribosyltransferase, EC 2.4.2.8
   Guanine + 5-Phospho-alpha-D-ribose 1-diphosphate → GMP + Diphosphate  (cytosol)
   Genes: WP_028446192.1

24. Guanylate kinase (GMP:ATP), EC 2.7.4.8
   ATP + GMP ⇌ ADP + GDP  (cytosol)
   Genes: WP_028447743.1

25. 5'-nucleotidase (GMP), EC 3.1.3.5
   GMP + H2O → Guanosine + Phosphate  (cytosol)
   Genes: WP_028444553.1

26. Pyrimidine-nucleoside phosphorylase (uracil), EC 2.4.2.3
   Phosphate + Uridine ⇌ Alpha-D-Ribose 1-phosphate + Uracil  (cytosol)

27. Uracil phosphoribosyltransferase, EC 2.4.2.9
   5-Phospho-alpha-D-ribose 1-diphosphate + Uracil → Diphosphate + UMP  (cytosol)
   Genes: WP_028446193.1

28. 5'-nucleotidase (UMP), EC 3.1.3.5
   H2O + UMP → Phosphate + Uridine  (cytosol)
   Genes: WP_028444553.1

29. UMP kinase, EC 2.7.4.4
   ATP + UMP ⇌ ADP + UDP  (cytosol)
   Genes: WP_028444548.1 or WP_028446557.1

30. Cytidylate kinase (CMP), EC 2.7.4.25
   ATP + CMP ⇌ ADP + CDP  (cytosol)
   Genes: WP_028444548.1

31. Nucleoside-diphosphate kinase (ATP:CDP), EC 2.7.4.6
   ATP + CDP ⇌ ADP + CTP  (cytosol)
   Genes: WP_028445103.1 or WP_028445224.1

32. Nucleoside-triphosphatase (CTP), EC 3.6.1.5
   CTP + H2O → CDP + H+ + Phosphate  (cytosol)
   Genes: WP_034607074.1

33. Ribonucleoside-diphosphate reductase (CDP), EC 1.17.4.1
   CDP + Reduced thioredoxin → DCDP + H2O + Oxidized thioredoxin  (cytosol)
   Genes: WP_028446345.1 or WP_028446474.1 or (WP_028444441.1 and WP_051318631.1)

34. Cytidylate kinase (dCMP), EC 2.7.4.25
   ATP + DCMP ⇌ ADP + DCDP  (cytosol)
   Genes: WP_028444548.1

35. Nucleoside-diphosphate kinase (ATP:dCDP), EC 2.7.4.6
   ATP + DCDP ⇌ ADP + DCTP  (cytosol)
   Genes: WP_028445103.1 or WP_028445224.1

36. DCTP deaminase, EC 3.5.4.13
   DCTP + H+ + H2O → DUTP + Ammonium  (cytosol)
   Genes: WP_028448026.1

37. DUTP diphosphatase, EC 3.6.1.23
   DUTP + H2O → DUMP + H+ + Diphosphate  (cytosol)
   Genes: WP_028446863.1

38. 5'-nucleotidase (dUMP), EC 3.1.3.89
   DUMP + H2O → Deoxyuridine + Phosphate  (cytosol)
   Genes: WP_028444553.1

39. Deoxyuridine kinase (ATP:Deoxyuridine), EC 2.7.1.21
   ATP + Deoxyuridine → ADP + DUMP + H+  (cytosol)
   Genes: WP_028447243.1

40. Thymidylate synthase, EC 2.1.1.45
   DUMP + 5,10-Methylenetetrahydrofolate → 7,8-Dihydrofolate + DTMP  (cytosol)
   Genes: WP_028446448.1 or WP_028447425.1

41. DTMP kinase, EC 2.7.4.9
   ATP + DTMP ⇌ ADP + DTDP  (cytosol)
   Genes: WP_034608099.1

42. Nucleoside-diphosphate kinase (ATP:dTDP), EC 2.7.4.6
   ATP + DTDP ⇌ ADP + DTTP  (cytosol)
   Genes: WP_028445103.1 or WP_028445224.1

43. 5'-nucleotidase (dTMP), EC 3.1.3.89
   DTMP + H2O → Phosphate + Thymidine  (cytosol)
   Genes: WP_028444553.1

44. Thymidine kinase (ATP:thymidine), EC 2.7.1.21
   ATP + Thymidine → ADP + DTMP + H+  (cytosol)
   Genes: WP_028447243.1

45. Uridylate kinase (dUMP), EC 2.7.4.9
   ATP + DUMP ⇌ ADP + DUDP  (cytosol)
   Genes: WP_028446557.1

46. Nucleoside-diphosphate kinase (ATP:dUDP), EC 2.7.4.6
   ATP + DUDP ⇌ ADP + DUTP  (cytosol)
   Genes: WP_028445103.1 or WP_028445224.1

47. Nucleoside triphosphate pyrophosphorylase (dctp), EC 3.6.1.65
   DCTP + H2O → DCMP + H+ + Diphosphate  (cytosol)
   Genes: WP_028445487.1

48. 5'-nucleotidase (dCMP), EC 3.1.3.89
   DCMP + H2O → Deoxycytidine + Phosphate  (cytosol)
   Genes: WP_028444553.1

49. Nucleoside triphosphate pyrophosphorylase (ctp), EC 3.6.1.8
   CTP + H2O → CMP + H+ + Diphosphate  (cytosol)
   Genes: WP_028445487.1

50. Ribonucleoside triphosphate reductase  CTP, EC 1.17.4.2
   CTP + Reduced thioredoxin → DCTP + H2O + Oxidized thioredoxin  (cytosol)
   Genes: WP_028444452.1 or WP_028447082.1

51. Diguanylate cyclase
   2 GTP → 2 Diphosphate + Cyclic diguanosine monophosphate  (cytosol)
   Genes: WP_028445092.1 or WP_028445141.1 or WP_028445623.1 or WP_028447534.1 or WP_028447941.1 or WP_028447957.1 or WP_028448093.1 or WP_034607740.1 or WP_051318632.1 or WP_051318691.1 or WP_051318854.1 or WP_051319302.1 or WP_084299902.1 or WP_084300008.1 or WP_084300119.1 or WP_084300355.1 or WP_084300405.1 or WP_084300532.1

52. GTP diphosphohydrolase, EC 3.6.1.5
   GTP + 2 H2O → GMP + 2 H+ + 2 Phosphate  (cytosol)
   Genes: WP_051319361.1

53. GTP amine hydrolysis (spontaneous)
   GTP + H+ + H2O → Ammonium + XTP  (cytosol)
   Genes: none (spontaneous)

54. Nucleoside triphosphate pyrophosphorylase (xtp), EC 3.6.1.66
   H2O + XTP → H+ + Diphosphate + Xanthosine 5'-phosphate  (cytosol)
   Genes: WP_028447782.1

55. 5'-nucleotidase (XMP), EC 3.1.3.5
   H2O + Xanthosine 5'-phosphate → Phosphate + Xanthosine  (cytosol)
   Genes: WP_028444553.1

56. Guanylate cyclase, EC 4.6.1.2
   GTP → 3',5'-Cyclic GMP + Diphosphate  (cytosol)
   Genes: WP_051318969.1

57. 3',5'-cyclic-nucleotide phosphodiesterase, EC 3.1.4.35
   3',5'-Cyclic GMP + H2O → GMP + H+  (cytosol)
   Genes: WP_028444937.1 or WP_028444986.1

58. Linear diguanylate phosphodiesterase
   H2O + 5-Phosphoguanylyl(3->5)guanosine → 2 GMP + H+  (cytosol)

59. Nucleoside-diphosphate kinase (ATP:GDP), EC 2.7.4.6
   ATP + GDP ⇌ ADP + GTP  (cytosol)
   Genes: WP_028445103.1 or WP_028445224.1

60. Nucleoside-diphosphate kinase (ATP:UDP), EC 2.7.4.6
   ATP + UDP ⇌ ADP + UTP  (cytosol)
   Genes: WP_028445103.1 or WP_028445224.1

61. Ribonucleoside triphosphate reductase  UTP, EC 1.17.4.2
   Reduced thioredoxin + UTP → DUTP + H2O + Oxidized thioredoxin  (cytosol)
   Genes: WP_028444452.1 or WP_028447082.1

62. Nicotinate-nucleotide adenylyltransferase, EC 2.7.7.18
   ATP + H+ + Nicotinate D-ribonucleotide ⇌ Deamino-NAD+ + Diphosphate  (cytosol)
   Genes: WP_034606100.1 or WP_084300074.1

63. 5'-nucleotidase (XMP), EC 3.1.3.5
   H2O + Xanthosine 5'-phosphate → Phosphate + Xanthosine  (periplasm)
   Genes: WP_028444515.1

64. 5'-nucleotidase (IMP), EC 3.1.3.5
   H2O + IMP → Inosine + Phosphate  (periplasm)
   Genes: WP_028444515.1

65. 5'-nucleotidase (dIMP)
   DIMP + H2O → Deoxyinosine + Phosphate  (cytosol)
   Genes: WP_028444553.1

66. 5'-nucleotidase (UMP), EC 3.1.3.5
   H2O + UMP → Phosphate + Uridine  (periplasm)
   Genes: WP_028444515.1

67. 5'-nucleotidase (dCMP), EC 3.1.3.89
   DCMP + H2O → Deoxycytidine + Phosphate  (periplasm)
   Genes: WP_028444515.1

68. 5'-nucleotidase (CMP), EC 3.1.3.91
   CMP + H2O → Cytidine + Phosphate  (cytosol)
   Genes: WP_028444553.1

69. 5'-nucleotidase (CMP), EC 3.1.3.91
   CMP + H2O → Cytidine + Phosphate  (periplasm)
   Genes: WP_028444515.1

70. 5'-nucleotidase (dAMP), EC 3.1.3.89
   DAMP + H2O → Deoxyadenosine + Phosphate  (periplasm)
   Genes: WP_028444515.1

71. 5'-nucleotidase (AMP), EC 3.1.3.5
   AMP + H2O → Adenosine + Phosphate  (cytosol)
   Genes: WP_028444553.1

72. Adenosine deaminase, EC 3.5.4.4
   Adenosine + H+ + H2O → Inosine + Ammonium  (cytosol)
   Genes: WP_028445905.1 or WP_028446430.1

73. Adenosine kinase, EC 2.7.1.74
   Adenosine + ATP → ADP + AMP + H+  (cytosol)
   Genes: WP_028444841.1 or WP_028445103.1 or WP_034606635.1

74. 5'-nucleotidase (AMP), EC 3.1.3.5
   AMP + H2O → Adenosine + Phosphate  (periplasm)
   Genes: WP_028444515.1

75. 5'-nucleotidase (dGMP), EC 3.1.3.89
   DGMP + H2O → Deoxyguanosine + Phosphate  (periplasm)
   Genes: WP_028444515.1

76. 5'-nucleotidase (GMP), EC 3.1.3.5
   GMP + H2O → Guanosine + Phosphate  (periplasm)
   Genes: WP_028444515.1

77. Nucleoside-triphosphatase (GTP), EC 3.6.5.6
   GTP + H2O → GDP + H+ + Phosphate  (cytosol)
   Genes: WP_034607074.1

78. Nucleoside triphosphate pyrophosphorylase (gtp), EC 3.6.1.8
   GTP + H2O → GMP + H+ + Diphosphate  (cytosol)
   Genes: WP_028445487.1

79. Ribonucleoside-diphosphate reductase (ADP), EC 1.17.4.1
   ADP + Reduced thioredoxin → DADP + H2O + Oxidized thioredoxin  (cytosol)
   Genes: WP_028446345.1 or WP_028446474.1 or (WP_028444441.1 and WP_051318631.1)

80. Deoxyadenylate kinase, EC 2.7.4.3
   ATP + DAMP ⇌ ADP + DADP  (cytosol)
   Genes: WP_028445103.1 or WP_028447906.1

81. Nucleoside-diphosphate kinase (ATP:dADP), EC 2.7.4.6
   ATP + DADP ⇌ ADP + DATP  (cytosol)
   Genes: WP_028445103.1 or WP_028445224.1

82. Nucleoside triphosphate pyrophosphorylase (datp), EC 3.6.1.19
   DATP + H2O → DAMP + H+ + Diphosphate  (cytosol)
   Genes: WP_034605895.1

83. 5'-nucleotidase (dAMP), EC 3.1.3.89
   DAMP + H2O → Deoxyadenosine + Phosphate  (cytosol)
   Genes: WP_028444553.1

84. Deoxyadenosine deaminase, EC 3.5.4.4
   Deoxyadenosine + H+ + H2O → Deoxyinosine + Ammonium  (cytosol)
   Genes: WP_028445905.1 or WP_028446430.1

85. Ribonucleoside-diphosphate reductase (GDP), EC 1.17.4.1
   GDP + Reduced thioredoxin → DGDP + H2O + Oxidized thioredoxin  (cytosol)
   Genes: WP_028446345.1 or WP_028446474.1 or (WP_028444441.1 and WP_051318631.1)

86. Deoxyguanylate kinase (dGMP:ATP), EC 2.7.4.8
   ATP + DGMP ⇌ ADP + DGDP  (cytosol)
   Genes: WP_028447743.1

87. Nucleoside-diphosphate kinase (ATP:dGDP), EC 2.7.4.6
   ATP + DGDP ⇌ ADP + DGTP  (cytosol)
   Genes: WP_028445103.1 or WP_028445224.1

88. Nucleoside triphosphate pyrophosphorylase (dgtp), EC 3.6.1.19
   DGTP + H2O → DGMP + H+ + Diphosphate  (cytosol)
   Genes: WP_028445487.1

89. 5'-nucleotidase (dGMP), EC 3.1.3.89
   DGMP + H2O → Deoxyguanosine + Phosphate  (cytosol)
   Genes: WP_028444553.1

90. Nucleoside triphosphate tripolyhydrolase, EC 3.1.5.1
   DGTP + H2O → Deoxyguanosine + Inorganic triphosphate  (cytosol)
   Genes: WP_028445843.1

91. Ribonucleoside-diphosphate reductase (UDP), EC 1.17.4.1
   Reduced thioredoxin + UDP → DUDP + H2O + Oxidized thioredoxin  (cytosol)
   Genes: WP_028446345.1 or WP_028446474.1 or (WP_028444441.1 and WP_051318631.1)

92. Ribonucleoside triphosphate reductase  ATP, EC 1.17.4.2
   ATP + Reduced thioredoxin → DATP + H2O + Oxidized thioredoxin  (cytosol)
   Genes: WP_028444452.1 or WP_028447082.1

93. Ribonucleoside triphosphate reductase  GTP, EC 1.17.4.2
   GTP + Reduced thioredoxin → DGTP + H2O + Oxidized thioredoxin  (cytosol)
   Genes: WP_028444452.1 or WP_028447082.1

Genes: WP_028445905.1, WP_028446430.1, WP_028445103.1, WP_028447743.1, WP_051318969.1, WP_028444841.1, WP_034606635.1, WP_051318682.1, WP_028447093.1, WP_028446064.1, WP_028447147.1, WP_028446715.1, WP_028444548.1, WP_028447906.1, WP_028448026.1, WP_028445092.1, WP_028445141.1, WP_028445623.1, WP_028447534.1, WP_028447941.1, WP_028447957.1, WP_028448093.1, WP_034607740.1, WP_051318632.1, WP_051318691.1, WP_051318854.1, WP_051319302.1, WP_084299902.1, WP_084300008.1, WP_084300119.1, WP_084300355.1, WP_084300405.1, WP_084300532.1, WP_034608099.1, WP_028447243.1, WP_051319334.1, WP_028446863.1, WP_051319361.1, WP_028446968.1, WP_028446192.1, WP_028446975.1, WP_051319174.1, WP_028445224.1, WP_034606100.1, WP_084300074.1, WP_028444553.1, WP_028444515.1, WP_034607074.1, WP_028445487.1, WP_028447782.1, WP_034605895.1, WP_028445843.1, WP_028444937.1, WP_028444986.1, WP_028446345.1, WP_028446474.1, WP_028444441.1, WP_051318631.1, WP_028444452.1, WP_028447082.1, WP_028446448.1, WP_028447425.1, WP_028446557.1, WP_028446193.1

Subsystem: Nucleotide Salvage Pathway